Organism: Homo sapiens
Evidence: text mining, prediction, high-throughput screens or automatic expansion of pathway diagrams; not curated as such by hand

Text-mined or predicted regulation:
- GATA4 (Transcription factor GATA-4) induces transcription of [this gene product] [ExTRI; PMID 18212046]
- MYB (Transcriptional activator Myb) induces transcription of [this gene product] [ExTRI; PMID 22654888]
- Transcription factors without a cited paper, each regulates transcription of [this gene product]: CEBPA, CTCF, E2F4, ESR1, ETS1, FOXA1, GATA2, HNF4A, STAT1, TFAP2C [PAZAR, DoRothEA confidence D]; EGR1 [JASPAR, PAZAR, DoRothEA confidence C]; MAX, NRF1 [ENCODE-proximal]; RUNX1 [ARACNe-GTEx, PAZAR, DoRothEA confidence D]

Target: PPA1
Identifier: Q15181
Protein name: Inorganic pyrophosphatase